Organism: Vanilla planifolia
Source: MapMan bin assignment (PLAZA 5.0)

Genes assigned to this bin (1):
- HPP92_011382

MapMan bin: Lipid metabolism > fatty acid biosynthesis > plastidial fatty acid synthase (ptFAS) system > hydroxyacyl-ACP dehydratase (ptHD)
Identifier: 5.1.4.3
Parent bin: Lipid metabolism > fatty acid biosynthesis > plastidial fatty acid synthase (ptFAS) system
